Adenosylcobalamin biosynthesis in Thalassotalea euphylliae

Class: Cofactor biosynthesis. Proteins placed by automatic annotation (unreviewed entries).

Sub-pathway: adenosylcobalamin from cob(II)yrinate a,c-diamide
Step 2 of 7: corrinoid adenosyltransferase (EC 2.5.1.17). Genes: cobO (DXX94_09170, A0A3E0UA21)
  2 cob(II)alamin + reduced [electron-transfer flavoprotein] + 2 ATP = 2 adenosylcob(III)alamin + 2 triphosphate + oxidized [electron-transfer flavoprotein] + 3 H(+) [RHEA:28671]
  2 cob(II)yrinate a,c diamide + reduced [electron-transfer flavoprotein] + 2 ATP = 2 adenosylcob(III)yrinate a,c-diamide + 2 triphosphate + oxidized [electron-transfer flavoprotein] + 3 H(+) [RHEA:11528]

Not placed at a step:
Other members. Genes: DXX94_08745 (A0A3E0U1J3), cobQ (DXX94_09175, A0A3E0U828)
